Lipopolysaccharide biosynthesis - Chryseobacterium taihuense
KEGG pathway ctai00540
Organism: Chryseobacterium taihuense (Prokaryotes > Bacteria > Bacteroidota > Chryseobacterium)
Genes are placed on KEGG's reference pathway by orthology. The organism may not use every step.
Only part of this genome's gene assignments is listed here.
Class: Metabolism > Glycan biosynthesis and metabolism

KDO2-lipid A biosynthesis, Raetz pathway, LpxL-LpxM type (module M00060, partly present)
Step 1: UDP-N-acetyl-alpha-D-glucosamine => UDP-3-O-(3-hydroxytetradecanoyl)-N-acetylglucosamine. (3R)-3-Hydroxytetradecanoyl-[acyl-carrier protein] + UDP-N-acetyl-alpha-D-glucosamine <=> Acyl-carrier protein + UDP-3-O-(3-hydroxytetradecanoyl)-N-acetylglucosamine (R04567, EC 2.3.1.129). Catalysed by UDP-N-acetylglucosamine acyltransferase: lpxA (NCTC12078_01293).
Step 2: UDP-3-O-(3-hydroxytetradecanoyl)-N-acetylglucosamine => UDP-3-O-(3-hydroxytetradecanoyl)-D-glucosamine. UDP-3-O-(3-hydroxytetradecanoyl)-N-acetylglucosamine + H2O <=> UDP-3-O-(3-hydroxytetradecanoyl)-D-glucosamine + Acetate (R04587, EC 3.5.1.108). Catalysed by UDP-3-O-[3-hydroxymyristoyl] N-acetylglucosamine deacetylase / 3-hydroxyacyl-[acyl-carrier-protein] dehydratase: lpxC (NCTC12078_01294).
Step 3: UDP-3-O-(3-hydroxytetradecanoyl)-D-glucosamine => UDP-2,3-bis(3-hydroxytetradecanoyl)glucosamine. UDP-3-O-(3-hydroxytetradecanoyl)-D-glucosamine + (3R)-3-Hydroxytetradecanoyl-[acyl-carrier protein] <=> UDP-2,3-bis(3-hydroxytetradecanoyl)glucosamine + Acyl-carrier protein (R04550, EC 2.3.1.191). Catalysed by UDP-3-O-[3-hydroxymyristoyl] glucosamine N-acyltransferase: lpxD_1 (NCTC12078_01291), lpxD_2 (NCTC12078_01295).
Step 4: UDP-2,3-bis(3-hydroxytetradecanoyl)glucosamine => Lipid X. UDP-2,3-bis(3-hydroxytetradecanoyl)glucosamine + H2O <=> UMP + Lipid X (R04549, EC 3.6.1.54). Catalysed by UDP-2,3-diacylglucosamine hydrolase: lpxH (NCTC12078_01178).
Step 5: UDP-2,3-bis(3-hydroxytetradecanoyl)glucosamine + Lipid X => Lipid A disaccharide. UDP-2,3-bis(3-hydroxytetradecanoyl)glucosamine + Lipid X <=> UDP + Lipid A disaccharide (R04606, EC 2.4.1.182). Catalysed by lipid-A-disaccharide synthase: lpxB (NCTC12078_02842).
Step 6: Lipid A disaccharide => 2,3,2'3'-Tetrakis(3-hydroxytetradecanoyl)-D-glucosaminyl-1,6-beta-D-glucosamine 1,4'-bisphosphate. ATP + Lipid A disaccharide <=> ADP + 2,3,2'3'-Tetrakis(3-hydroxytetradecanoyl)-D-glucosaminyl-1,6-beta-D-glucosamine 1,4'-bisphosphate (R04657, EC 2.7.1.130). Catalysed by tetraacyldisaccharide 4'-kinase: lpxK (NCTC12078_02698).
Step 7: 2,3,2'3'-Tetrakis(3-hydroxytetradecanoyl)-D-glucosaminyl-1,6-beta-D-glucosamine 1,4'-bisphosphate => 3-Deoxy-D-manno-octulosonyl-lipid IV(A). 2,3,2'3'-Tetrakis(3-hydroxytetradecanoyl)-D-glucosaminyl-1,6-beta-D-glucosamine 1,4'-bisphosphate + CMP-3-deoxy-D-manno-octulosonate <=> 3-Deoxy-D-manno-octulosonyl-lipid IV(A) + CMP (R04658, EC 2.4.99.12). Catalysed by 3-deoxy-D-manno-octulosonic-acid transferase: waaA (NCTC12078_02812).
Step 8: 3-Deoxy-D-manno-octulosonyl-lipid IV(A) => KDO2-lipid IVA. 3-Deoxy-D-manno-octulosonyl-lipid IV(A) + CMP-3-deoxy-D-manno-octulosonate <=> KDO2-lipid IVA + CMP (R05074, EC 2.4.99.13). Catalysed by 3-deoxy-D-manno-octulosonic-acid transferase: waaA.
Step 9: KDO2-lipid IVA => Lauroyl-KDO2-lipid IV(A). Dodecanoyl-[acyl-carrier protein] + KDO2-lipid IVA <=> Lauroyl-KDO2-lipid IV(A) + Acyl-carrier protein (R05146, EC 2.3.1.241). Catalysed by Kdo2-lipid IVA lauroyltransferase/acyltransferase: NCTC12078_00951.
Step 10: Lauroyl-KDO2-lipid IV(A) => KDO2-lipid A. Reaction R05075.

Further reactions
* Octadecanoyl-[acyl-carrier protein] + H. pylori KDO2-lipid IVA <=> Stearoyl-KDO2-lipid IVA + Acyl-carrier protein (R12193, EC 2.3.1.-). Catalysed by Kdo2-lipid IVA lauroyltransferase/acyltransferase: NCTC12078_00951.
* 3-Deoxy-D-manno-octulosonyl-lipid IV(A) + CMP-3-deoxy-D-manno-octulosonate <=> Di[3-deoxy-D-manno-octulosonyl]-lipid IV(A) + CMP (R06285, EC 2.4.99.13). Catalysed by 3-deoxy-D-manno-octulosonic-acid transferase: waaA.
